Nicotinate and nicotinamide metabolism in Veillonella infantium (metagenomic species pangenome msp_0148c)
Subsystem of Gut microbiome atlas model msp_0148c, a genome-scale metabolic model of Veillonella infantium (metagenomic species pangenome msp_0148c). It holds 17 reactions.
The model file names no subsystems; reactions are grouped by the subsystem or pathway that their identifiers have in BiGG, VMH, KEGG or MetaCyc, so a group may be only a fragment of its pathway.

reaction | equation | compartment | EC | gene rule | PMID
rxn00076: NAD+ phosphohydrolase | H2O + NAD → AMP + Nicotinamide ribonucleotide | cytosol | 3.6.1.22, 3.6.1.9 | - | -
rxn00105: ATP:nicotinamide-nucleotide adenylyltransferase | ATP + Nicotinamide ribonucleotide ⇌ NAD + PPi | cytosol | 2.7.7.1, 2.7.7.18 | - | -
rxn01669: Nicotinamide-D-ribonucleotide amidohydrolase | H2O + Nicotinamide ribonucleotide → NH3 + Nicotinate ribonucleotide | cytosol | 3.5.1.42 | - | -
rxn01265: Nicotinate D-ribonucleotide:pyrophosphate phosphoribosyltransferase | PPi + Nicotinate ribonucleotide ⇌ H+ + PRPP + Niacin | cytosol | 2.4.2.11 | - | -
rxn01647: Nicotinate D-ribonucleoside:orthophosphate ribosyltransferase | Phosphate + Nicotinate D-ribonucleoside ⇌ Niacin + Ribose 1-phosphate | cytosol | 2.4.2.1 | - | -
rxn01646: N-Ribosylnicotinamide:orthophosphate ribosyltransferase | Phosphate + N-Ribosylnicotinamide ⇌ Nicotinamide + Ribose 1-phosphate | cytosol | 2.4.2.1 | - | -
rxn00938: Nicotinamide amidohydrolase | H2O + Nicotinamide → NH3 + Niacin | cytosol | 3.5.1.19 | - | -
rxn02155: ATP:nicotinamide-nucleotide adenylyltransferase | ATP + Nicotinate ribonucleotide ⇌ PPi + Deamido-NAD | cytosol | 2.7.7.1, 2.7.7.18 | - | -
rxn00138: Deamino-NAD+:ammonia ligase (AMP-forming) | ATP + NH3 + Deamido-NAD → NAD + PPi + AMP | cytosol | 6.3.1.5 | - | -
rxn00190: Deamido-NAD+:L-glutamine amido-ligase (AMP-forming) | H2O + ATP + L-Glutamine + Deamido-NAD → NAD + PPi + AMP + L-Glutamate | cytosol | 6.3.5.1 | - | -
rxn02154: Deamino-NAD+ nucleotidohydrolase | H2O + Deamido-NAD → AMP + Nicotinate ribonucleotide | cytosol | 3.6.1.9, 3.6.1.22 | - | -
rxn02400: Nicotinate D-ribonucleotide phosphohydrolase | H2O + Nicotinate ribonucleotide → Phosphate + H+ + Nicotinate D-ribonucleoside | cytosol | 3.1.3.5 | - | -
rxn01670: Nicotinamide ribonucleotide phosphohydrolase | H2O + Nicotinamide ribonucleotide → Phosphate + H+ + N-Ribosylnicotinamide | cytosol | 3.1.3.5 | - | -
rxn00942: N-Ribosylnicotinamide ribohydrolase | H2O + N-Ribosylnicotinamide → H+ + D-Ribose + Nicotinamide | cytosol | 3.2.2.1 | - | -
rxn00077: ATP:NAD+ 2'-phosphotransferase | ATP + NAD → NADP + ADP | cytosol | 2.7.1.23 | - | -
rxn00338: L-aspartate oxidase | O2 + L-Aspartate → H2O2 + H+ + Iminoaspartate | cytosol | 1.4.3.16 | - | -
rxn01261: nicotinate:NADP+ 6-oxidoreductase (hydroxylating) | NADPH + H+ + 6-Hydroxynicotinate → H2O + NADP + Niacin | cytosol | 1.17.1.5 | - | -